EMBL GEMs Marinactinospora thermotolerans DSM 45154: Amino acids and related molecules
Organism: Marinactinospora thermotolerans DSM 45154
7 reactions and 6 genes.
The model file names no subsystems; reactions are grouped by the subsystem or pathway that their identifiers have in BiGG, VMH, KEGG or MetaCyc, so a group may be only a fragment of its pathway.

1. Acetylornithine deacetylase (ACODA_1), EC 3.5.1.14, 3.5.1.16
   N2-Acetyl-L-ornithine + H2O => Acetate + L Ornithine  (cytosol)
   Genes: WP_078762630.1

2. Ornithine transaminase (ORNTA_1), EC 2.6.1.13
   2-Oxoglutarate + L Ornithine => L-Glutamate + L-Glutamate 5-semialdehyde  (cytosol)
   Genes: WP_078762134.1

3. Arginase (ARGN_1), EC 3.5.3.1
   L-Arginine + H2O => Urea + L Ornithine  (cytosol)
   Genes: WP_078761336.1

4. D alanyl aminopeptidase (DAAOP), EC 3.4.13.22
   D-Alanyl-D-alanine + H2O => 2 D-Alanine  (extracellular space)
   Genes: WP_078760400.1

5. Gamma glutamyltransferase (GGTAe2), EC 3.4.19, 3.4.19.13
   Reduced glutathione + H2O <=> Cys-Gly + L-Glutamate  (extracellular space)
   Genes: WP_078760037.1

6. Imidazolonepropionase (IZPN_1), EC 3.5.2, 3.5.2.7
   H2O + 4-Imidazolone-5-propanoate => N-Formimidoyl-L-glutamate  (cytosol)
   Genes: WP_078762399.1

7. 5 deoxyribos 5 ylhomocysteinase (RHCYS), EC 4.4.1.21
   H2O + S-Ribosyl-L-homocysteine => L-Homocysteine + D-Ribose  (cytosol)

Genes: WP_078762630.1, WP_078761336.1, WP_078760400.1, WP_078760037.1, WP_078762399.1, WP_078762134.1